Pentose phosphate pathway - Peteryoungia desertarenae
KEGG pathway pdes00030
Organism: Peteryoungia desertarenae (Prokaryotes > Bacteria > Alphaproteobacteria > Peteryoungia)
Projected from a reference pathway through KEGG orthologs, so not all of it need apply to this organism.
Only part of this genome's gene assignments is listed here.
Class: Metabolism > Carbohydrate metabolism

The pentose phosphate pathway is a process of glucose turnover that produces NADPH as reducing equivalents and pentoses as essential parts of nucleotides. There are two different phases in the pathway. One is irreversible oxidative phase in which glucose-6P is converted to ribulose-5P by oxidative decarboxylation, and NADPH is generated. The other is reversible non-oxidative phase in which phosphorylated sugars are interconverted to generate xylulose-5P, ribulose-5P, and ribose-5P. Phosphoribosyl pyrophosphate (PRPP) formed from ribose-5P is an activated compound used in the biosynthesis of histidine and purine/pyrimidine nucleotides. This pathway map also shows the Entner-Doudoroff pathway where 6-P-gluconate is dehydrated and then cleaved into pyruvate and glyceraldehyde-3P.

Pentose phosphate pathway (Pentose phosphate cycle) (module M00004, complete in this genome)
1) beta-D-Glucose 6-phosphate => D-Glucono-1,5-lactone 6-phosphate. beta-D-Glucose 6-phosphate + NADP+ <=> D-Glucono-1,5-lactone 6-phosphate + NADPH + H+ (R02736, EC 1.1.1.363, 1.1.1.49). Catalysed by glucose-6-phosphate 1-dehydrogenase: zwf (FE840_007535). Alternatively: beta-D-Glucose 6-phosphate + NAD+ <=> D-Glucono-1,5-lactone 6-phosphate + NADH + H+ (R10907, EC 1.1.1.363). Catalysed by glucose-6-phosphate 1-dehydrogenase: zwf.
2) D-Glucono-1,5-lactone 6-phosphate => 6-Phospho-D-gluconate. D-Glucono-1,5-lactone 6-phosphate + H2O <=> 6-Phospho-D-gluconate (R02035, EC 3.1.1.31). Catalysed by 6-phosphogluconolactonase: pgl (FE840_007530).
3) 6-Phospho-D-gluconate => D-Ribulose 5-phosphate. 6-Phospho-D-gluconate + NADP+ <=> D-Ribulose 5-phosphate + CO2 + NADPH + H+ (R01528, EC 1.1.1.44). Catalysed by 6-phosphogluconate dehydrogenase: gndA (FE840_014140). Alternatively: 6-Phospho-D-gluconate + NAD+ <=> D-Ribulose 5-phosphate + CO2 + NADH + H+ (R10221, EC 1.1.1.343). Catalysed by 6-phosphogluconate dehydrogenase: gndA.
4) D-Ribulose 5-phosphate <=> D-Xylulose 5-phosphate (R01529, EC 5.1.3.1). Catalysed by ribulose-phosphate 3-epimerase: FE840_014555.
5) From the product of step 3: D-Ribulose 5-phosphate <=> D-Ribose 5-phosphate. D-Ribose 5-phosphate <=> D-Ribulose 5-phosphate (R01056, EC 5.3.1.6). Catalysed by ribose 5-phosphate isomerase A: rpiA (FE840_014930).
6) D-Ribose 5-phosphate + D-Xylulose 5-phosphate <=> Sedoheptulose 7-phosphate + D-Glyceraldehyde 3-phosphate. Sedoheptulose 7-phosphate + D-Glyceraldehyde 3-phosphate <=> D-Ribose 5-phosphate + D-Xylulose 5-phosphate (R01641, EC 2.2.1.1). Catalysed by transketolase: FE840_007765, FE840_007770, tkt (FE840_017415).
7) Sedoheptulose 7-phosphate + D-Glyceraldehyde 3-phosphate <=> D-Erythrose 4-phosphate + D-Fructose 6-phosphate (R08575, EC 2.2.1.2). Catalysed by transaldolase: tal (FE840_001600).
8) D-Erythrose 4-phosphate + D-Xylulose 5-phosphate <=> D-Fructose 6-phosphate + D-Glyceraldehyde 3-phosphate. D-Fructose 6-phosphate + D-Glyceraldehyde 3-phosphate <=> D-Erythrose 4-phosphate + D-Xylulose 5-phosphate (R01067, EC 2.2.1.1). Catalysed by transketolase: FE840_007765, FE840_007770, tkt.
9) D-Fructose 6-phosphate <=> alpha-D-Glucose 6-phosphate. alpha-D-Glucose 6-phosphate <=> D-Fructose 6-phosphate (R13199, EC 5.3.1.9). Catalysed by glucose-6-phosphate isomerase: pgi (FE840_006745).
10) alpha-D-Glucose 6-phosphate <=> beta-D-Glucose 6-phosphate (R02739, EC 5.3.1.9). Catalysed by glucose-6-phosphate isomerase: pgi.

Entner-Doudoroff pathway, glucose-6P => glyceraldehyde-3P + pyruvate (module M00008, complete in this genome)
1) beta-D-Glucose 6-phosphate => D-Glucono-1,5-lactone 6-phosphate. Reaction R02736 (zwf), as in step 1 of module M00004.
2) D-Glucono-1,5-lactone 6-phosphate => 6-Phospho-D-gluconate. Reaction R02035 (pgl), as in step 2 of module M00004.
3) 6-Phospho-D-gluconate => 2-Dehydro-3-deoxy-6-phospho-D-gluconate. 6-Phospho-D-gluconate <=> 2-Dehydro-3-deoxy-6-phospho-D-gluconate + H2O (R02036, EC 4.2.1.12). Catalysed by phosphogluconate dehydratase: edd (FE840_007525).
4) 2-Dehydro-3-deoxy-6-phospho-D-gluconate <=> D-Glyceraldehyde 3-phosphate + Pyruvate (R05605, EC 4.1.2.14). Catalysed by 2-dehydro-3-deoxyphosphogluconate aldolase / (4S)-4-hydroxy-2-oxoglutarate aldolase: FE840_000570.

Further reactions
D-Fructose 6-phosphate => D-Fructose 1,6-bisphosphate. ATP + D-Fructose 6-phosphate <=> ADP + D-Fructose 1,6-bisphosphate (R00756, EC 2.7.1.11). Catalysed by 6-phosphofructokinase 2: FE840_000910.
D-Fructose 1,6-bisphosphate <=> D-Glyceraldehyde 3-phosphate. D-Fructose 1,6-bisphosphate <=> Glycerone phosphate + D-Glyceraldehyde 3-phosphate (R01068, EC 4.1.2.13). Catalysed by fructose-bisphosphate aldolase, class I: FE840_000005.
D-Ribose 5-phosphate <=> 5-Phospho-alpha-D-ribose 1-diphosphate. ATP + D-Ribose 5-phosphate <=> AMP + 5-Phospho-alpha-D-ribose 1-diphosphate (R01049, EC 2.7.6.1). Catalysed by ribose-phosphate pyrophosphokinase: FE840_016160.
2-Dehydro-3-deoxy-D-gluconate => 2-Dehydro-3-deoxy-6-phospho-D-gluconate. ATP + 2-Dehydro-3-deoxy-D-gluconate <=> ADP + 2-Dehydro-3-deoxy-6-phospho-D-gluconate (R01541, EC 2.7.1.45). Catalysed by 2-dehydro-3-deoxygluconokinase: FE840_018095.
D-Fructose 6-phosphate <=> D-Fructose 1,6-bisphosphate. Diphosphate + D-Fructose 6-phosphate <=> Orthophosphate + D-Fructose 1,6-bisphosphate (R00764, EC 2.7.1.90). Catalysed by diphosphate-dependent phosphofructokinase: FE840_015640.
alpha-D-Glucose 6-phosphate <=> beta-D-Fructose 6-phosphate (R02740, EC 5.3.1.9). Catalysed by glucose-6-phosphate isomerase: pgi.
D-Gluconic acid => 6-Phospho-D-gluconate. ATP + D-Gluconic acid <=> ADP + 6-Phospho-D-gluconate (R01737, EC 2.7.1.12). Catalysed by gluconokinase: FE840_007685.
D-Gluconic acid => 2-Keto-D-gluconic acid. D-Gluconic acid + FAD <=> 2-Keto-D-gluconic acid + FADH2 (R01741, EC 1.1.99.3). Catalysed by gluconate 2-dehydrogenase alpha chain: FE840_017535; gluconate 2-dehydrogenase gamma chain: FE840_017540.
D-Glycerate => 2-Phospho-D-glycerate. D-Glycerate + ATP <=> 2-Phospho-D-glycerate + ADP (R08572, EC 2.7.1.165). Catalysed by glycerate 2-kinase: FE840_019740, FE840_020165.
D-Ribose <=> D-Ribose 5-phosphate. ATP + D-Ribose <=> ADP + D-Ribose 5-phosphate (R01051, EC 2.7.1.15). Catalysed by ribokinase: FE840_006510.
alpha-D-Ribose 1-phosphate <=> D-Ribose 5-phosphate (R01057, EC 5.4.2.2, 5.4.2.7). Catalysed by phosphoglucomutase: FE840_000410; phosphopentomutase: FE840_005670.
2-Deoxy-D-ribose 1-phosphate <=> 2-Deoxy-D-ribose 5-phosphate (R02749, EC 5.4.2.7). Catalysed by phosphopentomutase: FE840_005670.
2-Deoxy-D-ribose 5-phosphate <=> D-Glyceraldehyde 3-phosphate. 2-Deoxy-D-ribose 5-phosphate <=> D-Glyceraldehyde 3-phosphate + Acetaldehyde (R01066, EC 4.1.2.4). Catalysed by deoxyribose-phosphate aldolase: deoC (FE840_005695).
Deoxyribose <=> 2-Deoxy-D-ribose 5-phosphate. 2-Deoxy-D-ribose 5-phosphate + ADP <=> Deoxyribose + ATP (R02750, EC 2.7.1.15). Catalysed by ribokinase: FE840_006510.
D-Ribose 1,5-bisphosphate => 5-Phospho-alpha-D-ribose 1-diphosphate. D-Ribose 1,5-bisphosphate + ATP <=> 5-Phospho-alpha-D-ribose 1-diphosphate + ADP (R06836, EC 2.7.4.23). Catalysed by ribose 1,5-bisphosphokinase: phnN (FE840_005455).

Modules complete in this genome
Pentose phosphate pathway (Pentose phosphate cycle) (M00004)
PRPP biosynthesis, ribose-5P => PRPP (M00005)
Pentose phosphate pathway, oxidative phase, glucose-6P => ribulose-5P (M00006)
Pentose phosphate pathway, non-oxidative phase, fructose-6P => ribose-5P (M00007)
Entner-Doudoroff pathway, glucose-6P => glyceraldehyde-3P + pyruvate (M00008)
